EMBL GEMs Acidiphilium angustum ATCC 35903: Pyrimidine catabolism
Organism: Acidiphilium angustum ATCC 35903
3 reactions and 2 genes.
The model file names no subsystems; reactions are grouped by the subsystem or pathway that their identifiers have in BiGG, VMH, KEGG or MetaCyc, so a group may be only a fragment of its pathway.

reaction | equation | compartment | EC | gene rule | PMID
DHPM1: Dihydropyrimidinase (5,6-dihydrouracil) | 5,6-dihydrouracil + H2O → H+ + N-Carbamoyl-beta-alanine | cytosol | 3.5.2.2 | - | -
UPPN: B-ureidopropionase | 2 H+ + H2O + N-Carbamoyl-beta-alanine → Beta-Alanine + CO2 + Ammonium | cytosol | 3.5.1.6 | WP_029310457.1 | -
DURAD: Dihydrouracil dehydrogenase (NADP) | 5,6-dihydrouracil + NADP+ ⇌ H+ + NADPH + Uracil | cytosol | 1.3.1.2 | WP_029310966.1 | -

Genes: WP_029310966.1, WP_029310457.1